CDP-diacylglycerol biosynthesis in Rufibacter immobilis

Class: Phospholipid metabolism. Proteins placed by automatic annotation (unreviewed entries).

Sub-pathway: CDP-diacylglycerol from sn-glycerol 3-phosphate
Step 3 of 3: phosphatidate cytidylyltransferase (EC 2.7.7.41). Genes: EFA69_12475 (A0A3M9MZV2)
  a 1,2-diacyl-sn-glycero-3-phosphate + CTP + H(+) = a CDP-1,2-diacyl-sn-glycerol + diphosphate [RHEA:16229]
